Pyrimidine biosynthesis in Paralysiella testudinis 26B

Genome GCF_016894345.1 (Betaproteobacteria); 9 of 10 orthologous groups present.

- PyrB, Asparta (COG0540; Hte carbamoyltransferase, catalytic subunit): JQU52_RS01625 (WP_230339456.1, 306 aa)
- PyrC, Dihydroorotase (COG0418; EC 3.5.2.3): JQU52_RS07025 (WP_230340402.1, 346 aa)
- PyrD, Dihydroorotate dehydrogenase (COG0167; EC 1.3.5.2): JQU52_RS01955 (WP_230339509.1, 347 aa)
- PyrE, Orotate phosphoribosyltransferase (COG0461; EC 2.4.2.10): JQU52_RS14470 (WP_230339146.1, 213 aa)
- PyrF, Orotidine-5'-phosphate decarboxylase (COG0284; EC 4.1.1.23): JQU52_RS09645 (WP_230338278.1, 243 aa)
- Adk, Adenylate kinase (COG0563; EC 2.7.4.3): JQU52_RS13190 (WP_230338927.1, 215 aa)
- PyrH, Uridylate kinase (COG0528; EC 2.7.4.22): JQU52_RS04170 (WP_230339886.1, 239 aa)
- Ndk, Nucleoside diphosphate kinase (COG0105; EC 2.7.4.6): JQU52_RS13080 (WP_230338906.1, 141 aa)
- PyrG, CTP synthase (UTP-ammonia lyase) (COG0504; EC 6.3.4.2): JQU52_RS08375 (WP_230338059.1, 543 aa)
Not found in this genome: AllB (COG0044)
